Menaquinone biosynthesis in Lentzea albida

Class: Quinol/quinone metabolism. Proteins placed by automatic annotation (unreviewed entries).

Sub-pathway: menaquinol from 1,4-dihydroxy-2-naphthoate
Step 1 of 2: 1,4-dihydroxy-2-naphthoate polyprenyltransferase (EC 2.5.1.74). Genes: menA (SAMN04488000_104518, A0A1H9J9Y4)
  an all-trans-polyprenyl diphosphate + 1,4-dihydroxy-2-naphthoate + H(+) = a 2-demethylmenaquinol + CO2 + diphosphate [RHEA:26478]
Step 2 of 2: demethylmenaquinone methyltransferase (EC 2.1.1.163). Genes: menG (SAMN04488000_104497, A0A1H9J839)
  a 2-demethylmenaquinol + S-adenosyl-L-methionine = a menaquinol + S-adenosyl-L-homocysteine + H(+) [RHEA:42640]

Not placed at a step:
Member: o-succinylbenzoate synthase (EC 4.2.1.113). Genes: menC (SAMN04488000_101507, A0A1H9BED6)
  (1R,6R)-6-hydroxy-2-succinyl-cyclohexa-2,4-diene-1-carboxylate = 2-succinylbenzoate + H2O [RHEA:10196]
Member: 2-succinyl-5-enolpyruvyl-6-hydroxy-3-cyclohexene-1-carboxylic-acid synthase (EC 2.2.1.9). Genes: menD (SAMN04488000_104514, A0A1H9JA97)
  isochorismate + 2-oxoglutarate + H(+) = 5-enolpyruvoyl-6-hydroxy-2-succinyl-cyclohex-3-ene-1-carboxylate + CO2 [RHEA:25593]
Member: 1,4-dihydroxy-2-naphthoyl-CoA synthase (EC 4.1.3.36). Genes: menB (SAMN04488000_104515, A0A1H9JAC8)
  2-succinylbenzoyl-CoA + H(+) = 1,4-dihydroxy-2-naphthoyl-CoA + H2O [RHEA:26562]
Other members. Genes: SAMN04488000_10254 (A0A1H9DUK9)
